Peroxisome in Komagataella pastoris (genes given as their S. cerevisiae orthologs)
Subsystem of ecModel_batch (Yeast-Species-GEMs, ec_Komagataella_pastoris_GEM), a genome-scale metabolic model of Komagataella pastoris (genes given as their S. cerevisiae orthologs). It holds 115 reactions and 14 genes.

- ATP [cytoplasm] + H2O [cytoplasm] + lauroyl-CoA [cytoplasm] → ADP [cytoplasm] + H+ [cytoplasm] + lauroyl-CoA [peroxisome] + phosphate [cytoplasm]. fatty acyl-CoA transport via ABC system (C12:0), encoded by PXA2 and PXA1.
- lauroyl-CoA [peroxisome] + oxygen [peroxisome] + 3.5613e-06 prot_P13711 [cytoplasm] → hydrogen peroxide [peroxisome] + trans-dodec-2-enoyl-CoA [peroxisome]. acyl-CoA oxidase (dodecanoyl-CoA) (No1), encoded by POX1.
- AMP [peroxisome] + diphosphate [peroxisome] + lauroyl-CoA [peroxisome] + 0.00023148 prot_P39518 [cytoplasm] → ATP [peroxisome] + CoA [peroxisome] + laurate [peroxisome]. fatty-acid--CoA ligase (dodecanoate) (reversible) (No1), encoded by FAA2.
- ATP [peroxisome] + CoA [peroxisome] + laurate [peroxisome] + 0.0095785 prot_P39518 [cytoplasm] → AMP [peroxisome] + diphosphate [peroxisome] + lauroyl-CoA [peroxisome]. fatty-acid--CoA ligase (dodecanoate) (No1), encoded by FAA2.
- ATP [cytoplasm] + H2O [cytoplasm] + myristoyl-CoA [cytoplasm] → ADP [cytoplasm] + H+ [cytoplasm] + myristoyl-CoA [peroxisome] + phosphate [cytoplasm]. fatty acyl-CoA transport via ABC system (C14:0), encoded by PXA2 and PXA1.
- myristoyl-CoA [peroxisome] + oxygen [peroxisome] + 3.5613e-06 prot_P13711 [cytoplasm] → hydrogen peroxide [peroxisome] + trans-tetradec-2-enoyl-CoA [peroxisome]. acyl-CoA oxidase (tetradecanoyl-CoA) (No1), encoded by POX1.
- AMP [peroxisome] + diphosphate [peroxisome] + myristoyl-CoA [peroxisome] + 0.00023148 prot_P39518 [cytoplasm] → ATP [peroxisome] + CoA [peroxisome] + myristate [peroxisome]. fatty-acid--CoA ligase (tetradecanoate) (reversible) (No1), encoded by FAA2.
- ATP [peroxisome] + CoA [peroxisome] + myristate [peroxisome] + 0.0095785 prot_P39518 [cytoplasm] → AMP [peroxisome] + diphosphate [peroxisome] + myristoyl-CoA [peroxisome]. fatty-acid--CoA ligase (tetradecanoate) (No1), encoded by FAA2.
- ATP [cytoplasm] + H2O [cytoplasm] + palmitoyl-CoA [cytoplasm] → ADP [cytoplasm] + H+ [cytoplasm] + palmitoyl-CoA [peroxisome] + phosphate [cytoplasm]. fatty acyl-CoA transport via ABC system (C16:0), encoded by PXA2 and PXA1.
- oxygen [peroxisome] + palmitoyl-CoA [peroxisome] + 3.5613e-06 prot_P13711 [cytoplasm] → hexadec-2-enoyl-CoA [peroxisome] + hydrogen peroxide [peroxisome]. acyl-CoA oxidase (hexadecanoyl-CoA) (No1), encoded by POX1.
- AMP [peroxisome] + diphosphate [peroxisome] + palmitoyl-CoA [peroxisome] + 0.00023148 prot_P39518 [cytoplasm] → ATP [peroxisome] + CoA [peroxisome] + palmitate [peroxisome]. fatty-acid--CoA ligase (hexadecanoate) (reversible) (No1), encoded by FAA2.
- ATP [peroxisome] + CoA [peroxisome] + palmitate [peroxisome] + 0.0095785 prot_P39518 [cytoplasm] → AMP [peroxisome] + diphosphate [peroxisome] + palmitoyl-CoA [peroxisome]. fatty-acid--CoA ligase (hexadecanoate) (No1), encoded by FAA2.
- ATP [cytoplasm] + H2O [cytoplasm] + palmitoleoyl-CoA(4-) [cytoplasm] → ADP [cytoplasm] + H+ [cytoplasm] + phosphate [cytoplasm] + palmitoleoyl-CoA(4-) [peroxisome]. fatty acyl-CoA transport via ABC system (C16:1), encoded by PXA2 and PXA1.
- oxygen [peroxisome] + palmitoleoyl-CoA(4-) [peroxisome] + 3.5613e-06 prot_P13711 [cytoplasm] → hydrogen peroxide [peroxisome] + trans-2,cis-9-hexadecadienoyl-CoA [peroxisome]. acyl-CoA oxidase (palmitoleoyl-CoA) (No1), encoded by POX1.
- AMP [peroxisome] + diphosphate [peroxisome] + palmitoleoyl-CoA(4-) [peroxisome] + 0.00023148 prot_P39518 [cytoplasm] → ATP [peroxisome] + CoA [peroxisome] + palmitoleate [peroxisome]. fatty-acid--CoA ligase (hexadecenoate), peroxisome (reversible) (No1), encoded by FAA2.
- ATP [peroxisome] + CoA [peroxisome] + palmitoleate [peroxisome] + 0.0095785 prot_P39518 [cytoplasm] → AMP [peroxisome] + diphosphate [peroxisome] + palmitoleoyl-CoA(4-) [peroxisome]. fatty-acid--CoA ligase (hexadecenoate), peroxisome (No1), encoded by FAA2.
- ATP [cytoplasm] + H2O [cytoplasm] + stearoyl-CoA [cytoplasm] → ADP [cytoplasm] + H+ [cytoplasm] + phosphate [cytoplasm] + stearoyl-CoA [peroxisome]. fatty acyl-CoA transport via ABC system (C18:0), encoded by PXA2 and PXA1.
- oxygen [peroxisome] + stearoyl-CoA [peroxisome] + 3.5613e-06 prot_P13711 [cytoplasm] → hydrogen peroxide [peroxisome] + trans-octadec-2-enoyl-CoA [peroxisome]. acyl-CoA oxidase (octadecanoyl-CoA) (No1), encoded by POX1.
- AMP [peroxisome] + diphosphate [peroxisome] + stearoyl-CoA [peroxisome] + 0.00023148 prot_P39518 [cytoplasm] → ATP [peroxisome] + CoA [peroxisome] + stearate [peroxisome]. fatty-acid--CoA ligase (octadecanoate), peroxisome (reversible) (No1), encoded by FAA2.
- ATP [peroxisome] + CoA [peroxisome] + stearate [peroxisome] + 0.0095785 prot_P39518 [cytoplasm] → AMP [peroxisome] + diphosphate [peroxisome] + stearoyl-CoA [peroxisome]. fatty-acid--CoA ligase (octadecanoate), peroxisome (No1), encoded by FAA2.
- ATP [cytoplasm] + H2O [cytoplasm] + oleoyl-CoA [cytoplasm] → ADP [cytoplasm] + H+ [cytoplasm] + oleoyl-CoA [peroxisome] + phosphate [cytoplasm]. fatty acyl-CoA transport via ABC system (C18:1), encoded by PXA2 and PXA1.
- oleoyl-CoA [peroxisome] + oxygen [peroxisome] + 3.5613e-06 prot_P13711 [cytoplasm] → hydrogen peroxide [peroxisome] + trans-2,cis-9-octadecadienoyl-CoA [peroxisome]. acyl-CoA oxidase (oleoyl-CoA) (No1), encoded by POX1.
- AMP [peroxisome] + diphosphate [peroxisome] + oleoyl-CoA [peroxisome] + 0.00023148 prot_P39518 [cytoplasm] → ATP [peroxisome] + CoA [peroxisome] + oleate [peroxisome]. fatty-acid--CoA ligase (octadecenoate), peroxisome (reversible) (No1), encoded by FAA2.
- ATP [peroxisome] + CoA [peroxisome] + oleate [peroxisome] + 0.0095785 prot_P39518 [cytoplasm] → AMP [peroxisome] + diphosphate [peroxisome] + oleoyl-CoA [peroxisome]. fatty-acid--CoA ligase (octadecenoate), peroxisome (No1), encoded by FAA2.
- ATP [cytoplasm] + H2O [cytoplasm] + icosanoyl-CoA [cytoplasm] → ADP [cytoplasm] + H+ [cytoplasm] + phosphate [cytoplasm] + icosanoyl-CoA [peroxisome]. fatty acyl-CoA transport via ABC system (C20:0), encoded by PXA2 and PXA1.
- oxygen [peroxisome] + icosanoyl-CoA [peroxisome] + 3.5613e-06 prot_P13711 [cytoplasm] → hydrogen peroxide [peroxisome] + trans-icos-2-enoyl-CoA [peroxisome]. acyl-CoA oxidase (icosanoyl-CoA) (No1), encoded by POX1.
- ATP [cytoplasm] + H2O [cytoplasm] + docosanoyl-CoA [cytoplasm] → ADP [cytoplasm] + H+ [cytoplasm] + phosphate [cytoplasm] + docosanoyl-CoA [peroxisome]. fatty acyl-CoA transport via ABC system (C22:0), encoded by PXA2 and PXA1.
- oxygen [peroxisome] + docosanoyl-CoA [peroxisome] + 3.5613e-06 prot_P13711 [cytoplasm] → hydrogen peroxide [peroxisome] + trans-docos-2-enoyl-CoA [peroxisome]. acyl-CoA oxidase (docosanoyl-CoA) (No1), encoded by POX1.
- ATP [cytoplasm] + H2O [cytoplasm] + tetracosanoyl-CoA [cytoplasm] → ADP [cytoplasm] + H+ [cytoplasm] + phosphate [cytoplasm] + tetracosanoyl-CoA [peroxisome]. fatty acyl-CoA transport via ABC system (C24:0), encoded by PXA2 and PXA1.
- oxygen [peroxisome] + tetracosanoyl-CoA [peroxisome] + 3.5613e-06 prot_P13711 [cytoplasm] → hydrogen peroxide [peroxisome] + trans-tetracos-2-enoyl-CoA [peroxisome]. acyl-CoA oxidase (tetracosanoyl-CoA) (No1), encoded by POX1.
- ATP [cytoplasm] + H2O [cytoplasm] + hexacosanoyl-CoA [cytoplasm] → ADP [cytoplasm] + H+ [cytoplasm] + hexacosanoyl-CoA [peroxisome] + phosphate [cytoplasm]. fatty acyl-CoA transport via ABC system (C26:0), encoded by PXA2 and PXA1.
- hexacosanoyl-CoA [peroxisome] + oxygen [peroxisome] + 3.5613e-06 prot_P13711 [cytoplasm] → hydrogen peroxide [peroxisome] + trans-hexacos-2-enoyl-CoA [peroxisome]. acyl-CoA oxidase (hexacosanoyl-CoA) (No1), encoded by POX1.
- 3-oxooctadecanoyl-CoA [peroxisome] + CoA [peroxisome] + 1.8769e-05 prot_P27796 [cytoplasm] → acetyl-CoA [peroxisome] + palmitoyl-CoA [peroxisome]. acetyl-CoA C-acyltransferase (palmitoyl-CoA) (No1), encoded by POT1.
- (R)-carnitine [peroxisome] + acetyl-CoA [peroxisome] + 2.8461e-06 prot_P32796 [cytoplasm] → CoA [peroxisome] + O-acetylcarnitine [peroxisome]. carnitine O-acetyltransferase (No1), encoded by CAT2.
- 3-oxohexacosanoyl-CoA [peroxisome] + CoA [peroxisome] + 1.8769e-05 prot_P27796 [cytoplasm] → acetyl-CoA [peroxisome] + tetracosanoyl-CoA [peroxisome]. acetyl-CoA C-acyltransferase (tetracosanoyl-CoA) (No1), encoded by POT1.
- 3-oxopalmitoyl-CoA [peroxisome] + CoA [peroxisome] + 1.8769e-05 prot_P27796 [cytoplasm] → acetyl-CoA [peroxisome] + myristoyl-CoA [peroxisome]. acetyl-CoA C-acyltransferase (myristoyl-CoA) (No1), encoded by POT1.
- 3-oxotetradecanoyl-CoA [peroxisome] + CoA [peroxisome] + 1.8769e-05 prot_P27796 [cytoplasm] → acetyl-CoA [peroxisome] + lauroyl-CoA [peroxisome]. acetyl-CoA C-acyltransferase (lauroyl-CoA) (No1), encoded by POT1.
- 3-oxodecanoyl-CoA [peroxisome] + CoA [peroxisome] + 1.8769e-05 prot_P27796 [cytoplasm] → acetyl-CoA [peroxisome] + octanoyl-CoA [peroxisome]. acetyl-CoA C-acyltransferase (octanoyl-CoA) (No1), encoded by POT1.
- octanoyl-CoA [peroxisome] + oxygen [peroxisome] + 8.0051e-05 prot_P13711 [cytoplasm] → hydrogen peroxide [peroxisome] + trans-oct-2-enoyl-CoA [peroxisome]. acyl-CoA oxidase (octanoyl-CoA) (No1), encoded by POX1.
- AMP [peroxisome] + diphosphate [peroxisome] + octanoyl-CoA [peroxisome] + 0.00023148 prot_P39518 [cytoplasm] → ATP [peroxisome] + CoA [peroxisome] + octanoate [peroxisome]. fatty-acid--CoA ligase (octanoate) (reversible) (No1), encoded by FAA2.
- ATP [peroxisome] + CoA [peroxisome] + octanoate [peroxisome] + 0.0095785 prot_P39518 [cytoplasm] → AMP [peroxisome] + diphosphate [peroxisome] + octanoyl-CoA [peroxisome]. fatty-acid--CoA ligase (octanoate) (No1), encoded by FAA2.
- 3-oxolauroyl-CoA [peroxisome] + CoA [peroxisome] + 1.8769e-05 prot_P27796 [cytoplasm] → acetyl-CoA [peroxisome] + decanoyl-CoA [peroxisome]. acetyl-CoA C-acyltransferase (decanoyl-CoA) (No1), encoded by POT1.
- decanoyl-CoA [peroxisome] + oxygen [peroxisome] + 0.00018155 prot_P13711 [cytoplasm] → hydrogen peroxide [peroxisome] + trans-dec-2-enoyl-CoA [peroxisome]. acyl-CoA oxidase (decanoyl-CoA) (No1), encoded by POX1.
- AMP [peroxisome] + decanoyl-CoA [peroxisome] + diphosphate [peroxisome] + 0.00023148 prot_P39518 [cytoplasm] → ATP [peroxisome] + CoA [peroxisome] + decanoate [peroxisome]. fatty-acid--CoA ligase (decanoate) (reversible) (No1), encoded by FAA2.
- ATP [peroxisome] + CoA [peroxisome] + decanoate [peroxisome] + 0.0095785 prot_P39518 [cytoplasm] → AMP [peroxisome] + decanoyl-CoA [peroxisome] + diphosphate [peroxisome]. fatty-acid--CoA ligase (decanoate) (No1), encoded by FAA2.
- glyoxylate + L-alanine + 2.1204e-06 prot_P43567 → L-glycine + pyruvate in the cytoplasm. alanine glyoxylate aminotransferase (No1), encoded by AGX1.
- (R)-carnitine + acetyl-CoA → pmet_r_0252 in the cytoplasm. carnitine O-acetyltransferase (arm), encoded by YAT1 or YAT2.
- pmet_r_0252 + 2.8461e-06 prot_P80235 → CoA + O-acetylcarnitine in the cytoplasm. carnitine O-acetyltransferase (No1), encoded by YAT1.
- pmet_r_0252 + 2.8461e-06 prot_P40017 → CoA + O-acetylcarnitine in the cytoplasm. carnitine O-acetyltransferase (No2), encoded by YAT2.
- CoA [mitochondrion] + O-acetylcarnitine [mitochondrion] + 2.8461e-06 prot_P32796 [cytoplasm] → (R)-carnitine [mitochondrion] + acetyl-CoA [mitochondrion]. carnitine O-acetyltransferase (No1), encoded by CAT2.
- isocitrate + NADP(+) + 1.0893e-06 prot_P21954 → 2-oxoglutarate + CO2 + NADPH in the cytoplasm. isocitrate dehydrogenase (NADP) (No1), encoded by IDP1.
- (R)-mevalonate + ATP + 1.8408e-06 prot_P07277 → (R)-5-phosphomevalonic acid + ADP + H+ in the cytoplasm. mevalonate kinase (atp) (No1), encoded by ERG12.
- (R)-mevalonate + CTP + 1.9317e-06 prot_P07277 → (R)-5-phosphomevalonic acid + CDP + H+ in the cytoplasm. mevalonate kinase (ctp) (No1), encoded by ERG12.
- (R)-mevalonate + GTP + 1.9317e-06 prot_P07277 → (R)-5-phosphomevalonic acid + GDP + H+ in the cytoplasm. mevalonate kinase (gtp) (No1), encoded by ERG12.
- (R)-mevalonate + UTP + 1.9317e-06 prot_P07277 → (R)-5-phosphomevalonic acid + H+ + UDP in the cytoplasm. mevalonate kinase (UTP) (No1), encoded by ERG12.
- isocitrate [mitochondrion] + NADP(+) [mitochondrion] + 1.0893e-06 prot_P21954 [cytoplasm] → 2-oxoglutarate [mitochondrion] + CO2 [mitochondrion] + NADPH [mitochondrion]. isocitrate dehydrogenase (No1), encoded by IDP1.
- CoA [peroxisome] + acetoacetyl-CoA [peroxisome] + 1.8769e-05 prot_P27796 [cytoplasm] → 2 acetyl-CoA [peroxisome]. acetyl-CoA C-acyltransferase (acetyl-CoA) (No1), encoded by POT1.
- CoA [peroxisome] + 3-oxohexanoyl-CoA [peroxisome] + 1.8769e-05 prot_P27796 [cytoplasm] → acetyl-CoA [peroxisome] + butanoyl-CoA [peroxisome]. acetyl-CoA C-acyltransferase (butanoyl-CoA) (No1), encoded by POT1.
- oxygen [peroxisome] + butanoyl-CoA [peroxisome] + 3.5613e-06 prot_P13711 [cytoplasm] → hydrogen peroxide [peroxisome] + but-2-enoyl-CoA [peroxisome]. acyl-CoA oxidase (butanoyl-CoA) (No1), encoded by POX1.
- CoA [peroxisome] + 3-oxooctanoyl-CoA [peroxisome] + 1.8769e-05 prot_P27796 [cytoplasm] → acetyl-CoA [peroxisome] + hexanoyl-CoA [peroxisome]. acetyl-CoA C-acyltransferase (hexanoyl-CoA) (No1), encoded by POT1.
- oxygen [peroxisome] + hexanoyl-CoA [peroxisome] + 3.2337e-05 prot_P13711 [cytoplasm] → hydrogen peroxide [peroxisome] + trans-hex-2-enoyl-CoA [peroxisome]. acyl-CoA oxidase (hexanoyl-CoA) (No1), encoded by POX1.
- CoA [peroxisome] + 3-oxoicosanoyl-CoA [peroxisome] + 1.8769e-05 prot_P27796 [cytoplasm] → acetyl-CoA [peroxisome] + stearoyl-CoA [peroxisome]. acetyl-CoA C-acyltransferase (stearoyl-CoA) (No1), encoded by POT1.
- CoA [peroxisome] + 3-oxodocosanoyl-CoA [peroxisome] + 1.8769e-05 prot_P27796 [cytoplasm] → acetyl-CoA [peroxisome] + icosanoyl-CoA [peroxisome]. acetyl-CoA C-acyltransferase (icosanoyl-CoA) (No1), encoded by POT1.
- CoA [peroxisome] + 3-oxotetracosanoyl-CoA [peroxisome] + 1.8769e-05 prot_P27796 [cytoplasm] → acetyl-CoA [peroxisome] + docosanoyl-CoA [peroxisome]. acetyl-CoA C-acyltransferase (docosanoyl-CoA) (No1), encoded by POT1.
- CoA [peroxisome] + 3-oxo-cis-hexadec-9-enoyl-CoA [peroxisome] + 1.8769e-05 prot_P27796 [cytoplasm] → acetyl-CoA [peroxisome] + cis-tetradec-7-enoyl-CoA [peroxisome]. acetyl-CoA C-acyltransferase (cis-tetradec-7-enoyl-CoA) (No1), encoded by POT1.
- oxygen [peroxisome] + cis-tetradec-7-enoyl-CoA [peroxisome] + 3.5613e-06 prot_P13711 [cytoplasm] → hydrogen peroxide [peroxisome] + trans-2,cis-7-tetradecadienoyl-CoA [peroxisome]. acyl-CoA oxidase (cis-tetradec-7-enoyl-CoA) (No1), encoded by POX1.
- CoA [peroxisome] + 3-oxo-cis-tetradec-7-enoyl-CoA [peroxisome] + 1.8769e-05 prot_P27796 [cytoplasm] → acetyl-CoA [peroxisome] + cis-dodec-5-enoyl-CoA [peroxisome]. acetyl-CoA C-acyltransferase (cis-dodec-5-enoyl-CoA) (No1), encoded by POT1.
- oxygen [peroxisome] + cis-dodec-5-enoyl-CoA [peroxisome] + 3.5613e-06 prot_P13711 [cytoplasm] → hydrogen peroxide [peroxisome] + trans-2,cis-5-dodecadienoyl-CoA [peroxisome]. acyl-CoA oxidase (cis-dodec-5-enoyl-CoA) (No1), encoded by POX1.
- trans-2,cis-5-dodecadienoyl-CoA [peroxisome] + 5.144e-07 prot_Q05871 [cytoplasm] → trans-3,cis-5-dodecadienoyl-CoA [peroxisome]. delta3,delta2-enoyl-CoA isomerase (trans-2,cis-5-dodecadienoyl-CoA) (No1), encoded by ECI1.
- CoA [peroxisome] + 3-oxo-cis-dodec-5-enoyl-CoA [peroxisome] + 1.8769e-05 prot_P27796 [cytoplasm] → acetyl-CoA [peroxisome] + cis-dec-3-enoyl-CoA [peroxisome]. acetyl-CoA C-acyltransferase (cis-dec-3-enoyl-CoA) (No1), encoded by POT1.
- cis-dec-3-enoyl-CoA [peroxisome] + 5.144e-07 prot_Q05871 [cytoplasm] → trans-dec-2-enoyl-CoA [peroxisome]. delta3,delta2-enoyl-CoA isomerase (cis-dec-3-enoyl-CoA) (No1), encoded by ECI1.
- CoA [peroxisome] + 3-oxo-cis-octadec-9-enoyl-CoA [peroxisome] + 1.8769e-05 prot_P27796 [cytoplasm] → acetyl-CoA [peroxisome] + cis-hexadec-7-enoyl-CoA [peroxisome]. acetyl-CoA C-acyltransferase (cis-hexadec-7-enoyl-CoA) (No1), encoded by POT1.
- oxygen [peroxisome] + cis-hexadec-7-enoyl-CoA [peroxisome] + 3.5613e-06 prot_P13711 [cytoplasm] → hydrogen peroxide [peroxisome] + trans-2,cis-7-hexadecadienoyl-CoA [peroxisome]. acyl-CoA oxidase (cis-hexadec-7-enoyl-CoA) (No1), encoded by POX1.
- CoA [peroxisome] + 3-oxo-cis-hexadec-7-enoyl-CoA [peroxisome] + 1.8769e-05 prot_P27796 [cytoplasm] → acetyl-CoA [peroxisome] + cis-tetradec-5-enoyl-CoA [peroxisome]. acetyl-CoA C-acyltransferase (cis-tetradec-5-enoyl-CoA) (No1), encoded by POT1.
- oxygen [peroxisome] + cis-tetradec-5-enoyl-CoA [peroxisome] + 3.5613e-06 prot_P13711 [cytoplasm] → hydrogen peroxide [peroxisome] + trans-2,cis-5-tetradecadienoyl-CoA [peroxisome]. acyl-CoA oxidase (cis-tetradec-5-enoyl-CoA) (No1), encoded by POX1.
- trans-2,cis-5-tetradecadienoyl-CoA [peroxisome] + 5.144e-07 prot_Q05871 [cytoplasm] → trans-3,cis-5-tetradecadienoyl-CoA [peroxisome]. delta3,delta2-enoyl-CoA isomerase (trans-2,cis-5-tetradecadienoyl-CoA) (No1), encoded by ECI1.
- CoA [peroxisome] + 3-oxo-cis-tetradec-5-enoyl-CoA [peroxisome] + 1.8769e-05 prot_P27796 [cytoplasm] → acetyl-CoA [peroxisome] + cis-dodec-3-enoyl-CoA [peroxisome]. acetyl-CoA C-acyltransferase (cis-dodec-3-enoyl-CoA) (No1), encoded by POT1.
- cis-dodec-3-enoyl-CoA [peroxisome] + 5.144e-07 prot_Q05871 [cytoplasm] → trans-dodec-2-enoyl-CoA [peroxisome]. delta3,delta2-enoyl-CoA isomerase (cis-dodec-3-enoyl-CoA) (No1), encoded by ECI1.
- H+ [peroxisome] + NADPH [peroxisome] + trans-2,trans-4-dodecadienoyl-CoA [peroxisome] + 2.924e-05 prot_P32573 [cytoplasm] → NADP(+) [peroxisome] + trans-dodec-3-enoyl-CoA [peroxisome]. 2,4-dienoyl-CoA reductase (trans-2,trans-4-dodecadienoyl-CoA) (No1), encoded by SPS19.
- isocitrate [peroxisome] + NADP(+) [peroxisome] + 1.0893e-06 prot_P21954 [cytoplasm] → 2-oxoglutarate [peroxisome] + CO2 [peroxisome] + NADPH [peroxisome]. isocitrate dehydrogenase (NADP+), peroxisomal (No1), encoded by IDP1.
- trans-dodec-3-enoyl-CoA [peroxisome] + 5.144e-07 prot_Q05871 [cytoplasm] → trans-dodec-2-enoyl-CoA [peroxisome]. delta3,delta2-enoyl-CoA isomerase (trans-dodec-3-enoyl-CoA) (No1), encoded by ECI1.
- H+ [peroxisome] + NADPH [peroxisome] + trans-2,trans-4-tetradecadienoyl-CoA [peroxisome] + 2.924e-05 prot_P32573 [cytoplasm] → NADP(+) [peroxisome] + trans-tetradec-3-enoyl-CoA [peroxisome]. 2,4-dienoyl-CoA reductase (trans-2,trans-4-tetradecadienoyl-CoA) (No1), encoded by SPS19.
- trans-tetradec-3-enoyl-CoA [peroxisome] + 5.144e-07 prot_Q05871 [cytoplasm] → trans-tetradec-2-enoyl-CoA [peroxisome]. delta3,delta2-enoyl-CoA isomerase (trans-tetradec-3-enoyl-CoA) (No1), encoded by ECI1.
- CoA [endoplasmic reticulum membrane] + ATP [endoplasmic reticulum membrane] + laurate [endoplasmic reticulum membrane] + 0.0095785 prot_P30624 [cytoplasm] → lauroyl-CoA [endoplasmic reticulum membrane] + AMP [endoplasmic reticulum membrane] + diphosphate [endoplasmic reticulum membrane]. fatty-acid--CoA ligase (dodecanoate), ER membrane (No1), encoded by FAA1.
- lauroyl-CoA [endoplasmic reticulum membrane] + AMP [endoplasmic reticulum membrane] + diphosphate [endoplasmic reticulum membrane] + 0.00023148 prot_P30624 [cytoplasm] → CoA [endoplasmic reticulum membrane] + ATP [endoplasmic reticulum membrane] + laurate [endoplasmic reticulum membrane]. fatty-acid--CoA ligase (dodecanoate), ER membrane (reversible) (No1), encoded by FAA1.
- CoA [endoplasmic reticulum membrane] + ATP [endoplasmic reticulum membrane] + myristate [endoplasmic reticulum membrane] + 0.0095785 prot_P30624 [cytoplasm] → myristoyl-CoA [endoplasmic reticulum membrane] + AMP [endoplasmic reticulum membrane] + diphosphate [endoplasmic reticulum membrane]. fatty-acid--CoA ligase (tetradecanoate), ER membrane (No1), encoded by FAA1.
- myristoyl-CoA [endoplasmic reticulum membrane] + AMP [endoplasmic reticulum membrane] + diphosphate [endoplasmic reticulum membrane] + 0.00023148 prot_P30624 [cytoplasm] → CoA [endoplasmic reticulum membrane] + ATP [endoplasmic reticulum membrane] + myristate [endoplasmic reticulum membrane]. fatty-acid--CoA ligase (tetradecanoate), ER membrane (reversible) (No1), encoded by FAA1.
- CoA [endoplasmic reticulum membrane] + ATP [endoplasmic reticulum membrane] + palmitate [endoplasmic reticulum membrane] + 0.0095785 prot_P30624 [cytoplasm] → palmitoyl-CoA [endoplasmic reticulum membrane] + AMP [endoplasmic reticulum membrane] + diphosphate [endoplasmic reticulum membrane]. fatty-acid--CoA ligase (hexadecanoate), ER membrane (No1), encoded by FAA1.
- palmitoyl-CoA [endoplasmic reticulum membrane] + AMP [endoplasmic reticulum membrane] + diphosphate [endoplasmic reticulum membrane] + 0.00023148 prot_P30624 [cytoplasm] → CoA [endoplasmic reticulum membrane] + ATP [endoplasmic reticulum membrane] + palmitate [endoplasmic reticulum membrane]. fatty-acid--CoA ligase (hexadecanoate), ER membrane (reversible) (No1), encoded by FAA1.
- CoA [endoplasmic reticulum membrane] + ATP [endoplasmic reticulum membrane] + palmitoleate [endoplasmic reticulum membrane] + 0.0095785 prot_P30624 [cytoplasm] → palmitoleoyl-CoA(4-) [endoplasmic reticulum membrane] + AMP [endoplasmic reticulum membrane] + diphosphate [endoplasmic reticulum membrane]. fatty-acid--CoA ligase (hexadecenoate), ER membrane (No1), encoded by FAA1.
- palmitoleoyl-CoA(4-) [endoplasmic reticulum membrane] + AMP [endoplasmic reticulum membrane] + diphosphate [endoplasmic reticulum membrane] + 0.00023148 prot_P30624 [cytoplasm] → CoA [endoplasmic reticulum membrane] + ATP [endoplasmic reticulum membrane] + palmitoleate [endoplasmic reticulum membrane]. fatty-acid--CoA ligase (hexadecenoate), ER membrane (reversible) (No1), encoded by FAA1.
- CoA [endoplasmic reticulum membrane] + ATP [endoplasmic reticulum membrane] + stearate [endoplasmic reticulum membrane] + 0.0095785 prot_P30624 [cytoplasm] → stearoyl-CoA [endoplasmic reticulum membrane] + AMP [endoplasmic reticulum membrane] + diphosphate [endoplasmic reticulum membrane]. fatty-acid--CoA ligase (octadecanoate), ER membrane (No1), encoded by FAA1.
- stearoyl-CoA [endoplasmic reticulum membrane] + AMP [endoplasmic reticulum membrane] + diphosphate [endoplasmic reticulum membrane] + 0.00023148 prot_P30624 [cytoplasm] → CoA [endoplasmic reticulum membrane] + ATP [endoplasmic reticulum membrane] + stearate [endoplasmic reticulum membrane]. fatty-acid--CoA ligase (octadecanoate), ER membrane (reversible) (No1), encoded by FAA1.
- CoA [endoplasmic reticulum membrane] + ATP [endoplasmic reticulum membrane] + oleate [endoplasmic reticulum membrane] + 0.0095785 prot_P30624 [cytoplasm] → oleoyl-CoA [endoplasmic reticulum membrane] + AMP [endoplasmic reticulum membrane] + diphosphate [endoplasmic reticulum membrane]. fatty-acid--CoA ligase (octadecenoate), ER membrane (No1), encoded by FAA1.
- oleoyl-CoA [endoplasmic reticulum membrane] + AMP [endoplasmic reticulum membrane] + diphosphate [endoplasmic reticulum membrane] + 0.00023148 prot_P30624 [cytoplasm] → CoA [endoplasmic reticulum membrane] + ATP [endoplasmic reticulum membrane] + oleate [endoplasmic reticulum membrane]. fatty-acid--CoA ligase (octadecenoate), ER membrane (reversible) (No1), encoded by FAA1.
- CoA [lipid particle] + ATP [lipid particle] + laurate [lipid particle] + 0.0095785 prot_P30624 [cytoplasm] → diphosphate [lipid particle] + AMP [lipid particle] + lauroyl-CoA [lipid particle]. fatty-acid--CoA ligase (dodecanoate), lipid particle (No1), encoded by FAA1.
- diphosphate [lipid particle] + AMP [lipid particle] + lauroyl-CoA [lipid particle] + 0.00023148 prot_P30624 [cytoplasm] → CoA [lipid particle] + ATP [lipid particle] + laurate [lipid particle]. fatty-acid--CoA ligase (dodecanoate), lipid particle (reversible) (No1), encoded by FAA1.
- CoA [lipid particle] + ATP [lipid particle] + myristate [lipid particle] + 0.0095785 prot_P30624 [cytoplasm] → diphosphate [lipid particle] + AMP [lipid particle] + myristoyl-CoA [lipid particle]. fatty-acid--CoA ligase (tetradecanoate), lipid particle (No1), encoded by FAA1.
- diphosphate [lipid particle] + AMP [lipid particle] + myristoyl-CoA [lipid particle] + 0.00023148 prot_P30624 [cytoplasm] → CoA [lipid particle] + ATP [lipid particle] + myristate [lipid particle]. fatty-acid--CoA ligase (tetradecanoate), lipid particle (reversible) (No1), encoded by FAA1.
- CoA [lipid particle] + ATP [lipid particle] + palmitate [lipid particle] + 0.0095785 prot_P30624 [cytoplasm] → diphosphate [lipid particle] + AMP [lipid particle] + palmitoyl-CoA [lipid particle]. fatty-acid--CoA ligase (hexadecanoate), lipid particle (No1), encoded by FAA1.
- diphosphate [lipid particle] + AMP [lipid particle] + palmitoyl-CoA [lipid particle] + 0.00023148 prot_P30624 [cytoplasm] → CoA [lipid particle] + ATP [lipid particle] + palmitate [lipid particle]. fatty-acid--CoA ligase (hexadecanoate), lipid particle (reversible) (No1), encoded by FAA1.
- CoA [lipid particle] + ATP [lipid particle] + palmitoleate [lipid particle] + 0.0095785 prot_P30624 [cytoplasm] → diphosphate [lipid particle] + AMP [lipid particle] + palmitoleoyl-CoA(4-) [lipid particle]. fatty-acid--CoA ligase (hexadecenoate), lipid particle (No1), encoded by FAA1.
- diphosphate [lipid particle] + AMP [lipid particle] + palmitoleoyl-CoA(4-) [lipid particle] + 0.00023148 prot_P30624 [cytoplasm] → CoA [lipid particle] + ATP [lipid particle] + palmitoleate [lipid particle]. fatty-acid--CoA ligase (hexadecenoate), lipid particle (reversible) (No1), encoded by FAA1.
- CoA [lipid particle] + ATP [lipid particle] + stearate [lipid particle] + 0.0095785 prot_P30624 [cytoplasm] → diphosphate [lipid particle] + AMP [lipid particle] + stearoyl-CoA [lipid particle]. fatty-acid--CoA ligase (octadecanoate), lipid particle (No1), encoded by FAA1.
- diphosphate [lipid particle] + AMP [lipid particle] + stearoyl-CoA [lipid particle] + 0.00023148 prot_P30624 [cytoplasm] → CoA [lipid particle] + ATP [lipid particle] + stearate [lipid particle]. fatty-acid--CoA ligase (octadecanoate), lipid particle (reversible) (No1), encoded by FAA1.
- CoA [lipid particle] + ATP [lipid particle] + oleate [lipid particle] + 0.0095785 prot_P30624 [cytoplasm] → diphosphate [lipid particle] + AMP [lipid particle] + oleoyl-CoA [lipid particle]. fatty-acid--CoA ligase (octadecenoate), lipid particle (No1), encoded by FAA1.
- diphosphate [lipid particle] + AMP [lipid particle] + oleoyl-CoA [lipid particle] + 0.00023148 prot_P30624 [cytoplasm] → CoA [lipid particle] + ATP [lipid particle] + oleate [lipid particle]. fatty-acid--CoA ligase (octadecenoate), lipid particle (reversible) (No1), encoded by FAA1.
- ATP [cell envelope] + CoA [cell envelope] + arachidate [cell envelope] + 0.0095785 prot_P30624 [cytoplasm] → AMP [cell envelope] + diphosphate [cell envelope] + icosanoyl-CoA [cell envelope]. fatty-acid--CoA ligase (arachidate), cell envelope (No1), encoded by FAA1.
- AMP [cell envelope] + diphosphate [cell envelope] + icosanoyl-CoA [cell envelope] + 0.00023148 prot_P30624 [cytoplasm] → ATP [cell envelope] + CoA [cell envelope] + arachidate [cell envelope]. fatty-acid--CoA ligase (arachidate), cell envelope (reversible) (No1), encoded by FAA1.
- ATP [cell envelope] + CoA [cell envelope] + behenate [cell envelope] + 0.0095785 prot_P30624 [cytoplasm] → AMP [cell envelope] + diphosphate [cell envelope] + docosanoyl-CoA [cell envelope]. fatty-acid--CoA ligase (behenate), cell envelope (No1), encoded by FAA1.
- AMP [cell envelope] + diphosphate [cell envelope] + docosanoyl-CoA [cell envelope] + 0.00023148 prot_P30624 [cytoplasm] → ATP [cell envelope] + CoA [cell envelope] + behenate [cell envelope]. fatty-acid--CoA ligase (behenate), cell envelope (reversible) (No1), encoded by FAA1.
- ATP [cell envelope] + CoA [cell envelope] + lignoceric acid [cell envelope] + 0.0095785 prot_P30624 [cytoplasm] → AMP [cell envelope] + diphosphate [cell envelope] + tetracosanoyl-CoA [cell envelope]. fatty-acid--CoA ligase (lignoceric acid), cell envelope (No1), encoded by FAA1.
- AMP [cell envelope] + diphosphate [cell envelope] + tetracosanoyl-CoA [cell envelope] + 0.00023148 prot_P30624 [cytoplasm] → ATP [cell envelope] + CoA [cell envelope] + lignoceric acid [cell envelope]. fatty-acid--CoA ligase (lignoceric acid), cell envelope (reversible) (No1), encoded by FAA1.
- ATP [cell envelope] + CoA [cell envelope] + cerotic acid [cell envelope] + 0.0095785 prot_P30624 [cytoplasm] → AMP [cell envelope] + diphosphate [cell envelope] + hexacosanoyl-CoA [cell envelope]. fatty-acid--CoA ligase (cerotic acid), cell envelope (No1), encoded by FAA1.
- AMP [cell envelope] + diphosphate [cell envelope] + hexacosanoyl-CoA [cell envelope] + 0.00023148 prot_P30624 [cytoplasm] → ATP [cell envelope] + CoA [cell envelope] + cerotic acid [cell envelope]. fatty-acid--CoA ligase (cerotic acid), cell envelope (reversible) (No1), encoded by FAA1.

Genes: PXA2, PXA1, POT1, POX1, AGX1, YAT1, YAT2, CAT2, FAA2, IDP1, ERG12, FAA1, ECI1, SPS19